MapMan bin: Protein biosynthesis > aminoacyl-tRNA synthetase activities > phenylalanine-tRNA ligase heterodimer > subunit alpha
Species: Olea europaea
Database: MapMan bin assignment (PLAZA 5.0)
Identifier: 17.2.16.1
Parent bin: Protein biosynthesis > aminoacyl-tRNA synthetase activities > phenylalanine-tRNA ligase heterodimer

Genes assigned to this bin (2):
- Oeu015994.1
- Oeu041647.1
